UDP-alpha-D-glucuronate biosynthesis in Pandoraea communis

Class: Nucleotide-sugar biosynthesis. Proteins placed by automatic annotation (unreviewed entries).

Sub-pathway: UDP-alpha-D-glucuronate from UDP-alpha-D-glucose
Step 1 of 1: UDP-glucose 6-dehydrogenase (EC 1.1.1.22). Genes: PCO31111_04650 (A0A5E4YPD3)
  UDP-alpha-D-glucose + 2 NAD(+) + H2O = UDP-alpha-D-glucuronate + 2 NADH + 3 H(+) [RHEA:23596]
